Organism: Cellulomonas humilata. Proteins placed by automatic annotation (unreviewed entries).

Sub-pathway: 7,8-dihydroneopterin triphosphate from GTP
Step 1 of 1: GTP cyclohydrolase I (EC 3.5.4.16). Genes: folE (HP550_16445, A0A7Y6A4E0)
  GTP + H2O = 7,8-dihydroneopterin 3'-triphosphate + formate + H(+) [RHEA:17473]

Pathway: 7,8-dihydroneopterin triphosphate biosynthesis (cofactor biosynthesis) in Cellulomonas humilata.
